Organism: Aquirufa rosea. Proteins placed by automatic annotation (unreviewed entries).

Sub-pathway: CMP-3-deoxy-D-manno-octulosonate from 3-deoxy-D-manno-octulosonate and CTP
Step 1 of 1: 3-deoxy-manno-octulosonate cytidylyltransferase (EC 2.7.7.38). Genes: kdsB (ESB04_02385, A0A4Q1C358)
  3-deoxy-alpha-D-manno-oct-2-ulosonate + CTP = CMP-3-deoxy-beta-D-manno-octulosonate + diphosphate [RHEA:23448]

Pathway: CMP-3-deoxy-D-manno-octulosonate biosynthesis (nucleotide-sugar biosynthesis) in Aquirufa rosea.
